Novobiocin biosynthesis in Caenorhabditis briggsae
Subsystem of Path2Models BMID000000141088, a genome-scale metabolic model of Caenorhabditis briggsae. It holds 1 reaction and 4 genes.
The model assigns no subsystems; reactions are grouped by the KEGG pathway of their KEGG reaction, so a group may be only a fragment of its pathway. Arrows are two-way because the pipeline did not curate directions.

1. L-tyrosine:2-oxoglutarate aminotransferase, EC 2.6.1.1, 2.6.1.5, 2.6.1.57, 2.6.1.9
   2-oxoglutarate + L-tyrosine zwitterion <=> 3-(4-hydroxyphenyl)pyruvate + L-glutamate  (intracellular)
   Genes: CBG07591 or CBG05011 or CBG16248 or CBG22238
   KEGG R00734